# Nutrient uptake > nitrogen assimilation > systemic nitrogen signalling > CEP-receptor kinase (CEPR)

Organism: Aegilops tauschii
Source: MapMan bin assignment (PLAZA 5.0)

Genes assigned to this bin (2):
- AET4Gv20189700
- AET5Gv20034600

Identifier: 25.1.1.2
Parent bin: Nutrient uptake > nitrogen assimilation > systemic nitrogen signalling
